Organism: Rubripirellula amarantea. Proteins placed by automatic annotation (unreviewed entries).

Sub-pathway: 7,8-dihydrofolate from 2-amino-4-hydroxy-6-hydroxymethyl-7,8-dihydropteridine diphosphate and 4-aminobenzoate
Step 1 of 2: dihydropteroate synthase (EC 2.5.1.15). Genes: folP (Pla22_04850, A0A5C5WQN9)
  (7,8-dihydropterin-6-yl)methyl diphosphate + 4-aminobenzoate = 7,8-dihydropteroate + diphosphate [RHEA:19949]

Sub-pathway: 5,6,7,8-tetrahydrofolate from 7,8-dihydrofolate
Step 1 of 1: dihydrofolate reductase (EC 1.5.1.3). Genes: dhfrIII (Pla22_01240, A0A5C5WPZ1)
  (6S)-5,6,7,8-tetrahydrofolate + NADP(+) = 7,8-dihydrofolate + NADPH + H(+) [RHEA:15009]

Not placed at a step:
Other members. Genes: folK (Pla22_15150, A0A5C5WUV8)

Pathway: tetrahydrofolate biosynthesis (cofactor biosynthesis) in Rubripirellula amarantea.
